Pyruvate oxidation in Methanosalsum zhilinae DSM 4017

Genome GCF_000217995.1 (Euryarchaeota); 4 of 10 orthologous groups present.

- PorA, Pyruvate:ferredoxin oxidoreductase or related 2-oxoacid:ferredoxin oxidoreductase, alpha subunit (COG0674; EC 1.2.7.1): MZHIL_RS04585 (WP_013898204.1, 353 aa), MZHIL_RS06415 (WP_013898557.1, 574 aa), MZHIL_RS10125 (WP_013899283.1, 404 aa)
- PorB, Pyruvate:ferredoxin oxidoreductase or related 2-oxoacid:ferredoxin oxidoreductase, beta subunit (COG1013; EC 1.2.7.1): MZHIL_RS04590 (WP_013898205.1, 477 aa), MZHIL_RS06420 (WP_013898558.1, 284 aa), MZHIL_RS10130 (WP_013899284.1, 291 aa)
- PorG, Pyruvate:ferredoxin oxidoreductase or related 2-oxoacid:ferredoxin oxidoreductase, gamma subunit (COG1014; EC 1.2.7.1): MZHIL_RS04590 (WP_013898205.1, 477 aa), MZHIL_RS06235 (WP_013898521.1, 199 aa), MZHIL_RS06415 (WP_013898557.1, 574 aa), MZHIL_RS10115 (WP_013899281.1, 182 aa)
- PorD, Pyruvate:ferredoxin oxidoreductase or related 2-oxoacid:ferredoxin oxidoreductase, delta subunit (COG1144; EC 1.2.7.1): MZHIL_RS10120 (WP_013899282.1, 86 aa)
Not found in this genome: AcoB (COG0022), AceF (COG0508), AcoA (COG1071), PflD (COG1882), AceE (COG2609), PDC1 (COG3961)
